Organism: Spirodela polyrhiza
Source: MapMan bin assignment (MapMan store resource 545)

Genes assigned to this bin (4):
spipo5g0006100, spipo5g0067700, spipo12g0053800, spipo10g0010700

MapMan bin: Coenzyme metabolism > prenylquinone biosynthesis > 4-hydroxybenzoate biosynthesis > p-coumarate:CoA ligase (4CL)
Identifier: 7.8.1.1
Parent bin: Coenzyme metabolism > prenylquinone biosynthesis > 4-hydroxybenzoate biosynthesis
